One subsystem of AGORA2 Oceanobacillus massiliensis str N diop, a genome-scale metabolic model of Oceanobacillus massiliensis str N diop, version 2.01: 11 reactions and 12 genes.
Reactions are grouped by the subsystem they have in other AGORA2 strains.

reaction | equation | compartment | EC | gene rule | PMID
5aizc decarboxylase | 5-amino-1-(5-phospho-D-ribosyl)imidazole-4-carboxylate + proton -> 5-amino-1-(5-phospho-D-ribosyl)imidazole + Carbon dioxide | cytoplasm | 4.1.1.21 | (OMHG_RS14695 and OMHG_RS14690) or OMHG_RS14690 or OMHG_RS14695 | -
adenosine hydrolase | Adenosine + Water -> Adenine + D-ribose | cytoplasm | 3.2.2.8 | OMHG_RS09035 or OMHG_RS00985 | -
Purine-Nucleoside Phosphorylase (Deoxyadenosine) | 2-deoxyadenosine + hydrogenphosphate <-> 2-Deoxy-D-ribose 1-phosphate + Adenine | cytoplasm | 2.4.2.1 | OMHG_RS10555 or OMHG_RS00485 | -
Purine-Nucleoside Phosphorylase (Deoxyguanosine) | Deoxyguanosine + hydrogenphosphate <-> 2-Deoxy-D-ribose 1-phosphate + Guanine | cytoplasm | 2.4.2.1, 2.4.2.4 | OMHG_RS10555 or OMHG_RS00485 | -
Purine-Nucleoside Phosphorylase (Deoxyinosine) | Deoxyinosine + hydrogenphosphate <-> 2-Deoxy-D-ribose 1-phosphate + Hypoxanthine | cytoplasm | 2.4.2.1, 2.4.2.4 | OMHG_RS00485 or OMHG_RS10555 | -
Purine-Nucleoside Phosphorylase (Inosine) | Inosine + hydrogenphosphate <-> Hypoxanthine + alpha-D-Ribose 1-phosphate | cytoplasm | 2.4.2.1, 2.4.2.15 | OMHG_RS10555 or OMHG_RS00485 | -
Purine-Nucleoside Phosphorylase (Guanosine) | Guanosine + hydrogenphosphate <-> Guanine + alpha-D-Ribose 1-phosphate | cytoplasm | 2.4.2.1, 2.4.2.15 | OMHG_RS00485 or OMHG_RS10555 | -
allantoinase | Allantoin + Water -> allantoate + proton | cytoplasm | 3.5.2.5 | OMHG_RS02220 | -
5-Nucleotidase (IMP) | Water + IMP -> Inosine + hydrogenphosphate | cytoplasm | 3.1.3.5, 3.1.3.99 | OMHG_RS15905 | -
Xanthine phosphoribosyltransferase, reversible | Diphosphate + Xanthosine 5-phosphate <-> 5-Phospho-alpha-D-ribose 1-diphosphate + Xanthine | cytoplasm | 2.4.2.22, 2.4.2.8 | OMHG_RS05595 or OMHG_RS09005 | -
Xanthine:NAD+ Oxidoreductase | Water + Nicotinamide adenine dinucleotide + Xanthine -> proton + Nicotinamide adenine dinucleotide - reduced + Urate | cytoplasm | 1.17.1.4 | OMHG_RS02260 and OMHG_RS02255 and unknown gene | -

Genes: OMHG_RS14695, OMHG_RS14690, OMHG_RS09035, OMHG_RS00985, OMHG_RS02220, OMHG_RS15905, OMHG_RS10555, OMHG_RS00485, OMHG_RS05595, OMHG_RS09005, OMHG_RS02260, OMHG_RS02255

Subsystem: Purine catabolism